Organism: Aliirhizobium wenxiniae. Proteins placed by automatic annotation (unreviewed entries).

Sub-pathway: succinyl-CoA from propanoyl-CoA
Step 1 of 3: propionyl-CoA carboxylase (EC 6.4.1.3). Genes: HNQ72_003883 (A0A7W9Y8N2)
  propanoyl-CoA + hydrogencarbonate + ATP = (S)-methylmalonyl-CoA + ADP + phosphate + H(+) [RHEA:23720]

Pathway: propanoyl-CoA degradation (metabolic intermediate metabolism) in Aliirhizobium wenxiniae.
